External stimuli response > symbiont > arbuscule branching > transcription factor (RAD1)
Setaria italica, MapMan bin assignment (PLAZA 5.0)

Identifier: 26.10.2.3
Parent bin: External stimuli response > symbiont > arbuscule branching

Genes assigned to this bin (2):
- Seita.5G418700
- Seita.8G129500
